EMBL GEMs Oceanospirillum maris DSM 6286: Tyrosine, Tryptophan, and Phenylalanine Metabolism
Organism: Oceanospirillum maris DSM 6286
19 reactions and 24 genes.
The model file names no subsystems; reactions are grouped by the subsystem or pathway that their identifiers have in BiGG, VMH, KEGG or MetaCyc, so a group may be only a fragment of its pathway.

- D-Erythrose 4-phosphate + H2O + Phosphoenolpyruvate => 2-Dehydro-3-deoxy-D-arabino-heptonate 7-phosphate + Phosphate in the cytosol. 3-deoxy-D-arabino-heptulosonate 7-phosphate synthetase (EC 2.5.1.54), encoded by WP_028304027.1 or WP_028304064.1.
- 2-Dehydro-3-deoxy-D-arabino-heptonate 7-phosphate => 3-Dehydroquinate + Phosphate in the cytosol. 3-dehydroquinate synthase (EC 4.2.3.4), encoded by WP_028304487.1.
- 3-Dehydroquinate => 3-Dehydroshikimate + H2O in the cytosol. 3-dehydroquinate dehydratase, irreversible (EC 4.2.1.10), encoded by WP_028303270.1.
- 3-Dehydroshikimate + H+ + NADPH <=> NADP+ + Shikimate in the cytosol. Shikimate dehydrogenase (EC 1.1.1.282), encoded by WP_028303065.1.
- ATP + Shikimate => ADP + H+ + Shikimate 5-phosphate in the cytosol. Shikimate kinase (EC 2.7.1.71), encoded by WP_036591300.1.
- Phosphoenolpyruvate + Shikimate 5-phosphate <=> 5-O-(1-Carboxyvinyl)-3-phosphoshikimate + Phosphate in the cytosol. 3-phosphoshikimate 1-carboxyvinyltransferase (EC 2.5.1.19), encoded by WP_028303285.1.
- 5-O-(1-Carboxyvinyl)-3-phosphoshikimate => Chorismate + Phosphate in the cytosol. Chorismate synthase (EC 4.2.3.5), encoded by WP_028304088.1.
- Chorismate + L-Glutamine => Anthranilate + L-Glutamate + H+ + Pyruvate in the cytosol. Anthranilate synthase (EC 4.1.3.27), encoded by WP_028304854.1 and WP_028304855.1.
- Anthranilate + 5-Phospho-alpha-D-ribose 1-diphosphate => Diphosphate + N-(5-Phospho-D-ribosyl)anthranilate in the cytosol. Anthranilate phosphoribosyltransferase (EC 2.4.2.18), encoded by WP_028304853.1.
- N-(5-Phospho-D-ribosyl)anthranilate => 1-(2-Carboxyphenylamino)-1-deoxy-D-ribulose 5-phosphate in the cytosol. Phosphoribosylanthranilate isomerase (irreversible) (EC 5.3.1.24), encoded by WP_028304098.1.
- 1-(2-Carboxyphenylamino)-1-deoxy-D-ribulose 5-phosphate + H+ => C'-(3-Indolyl)-glycerol 3-phosphate + CO2 + H2O in the cytosol. Indole-3-glycerol-phosphate synthase (EC 4.1.1.48), encoded by WP_028304852.1.
- C'-(3-Indolyl)-glycerol 3-phosphate + L-Serine => Glyceraldehyde 3-phosphate + H2O + L-Tryptophan in the cytosol. Tryptophan synthase (indoleglycerol phosphate) (EC 4.2.1.20), encoded by WP_028304099.1 and WP_028304100.1.
- C'-(3-Indolyl)-glycerol 3-phosphate => Glyceraldehyde 3-phosphate + Indole in the cytosol. Tryptophan synthase (indoleglycerol phosphate) (EC 4.2.1.20), encoded by WP_028304100.1.
- Indole + L-Serine => H2O + L-Tryptophan in the cytosol. Tryptophan synthase (indole) (EC 4.2.1.20), encoded by WP_028304099.1.
- 2-Oxoglutarate + L-Phenylalanine <=> L-Glutamate + Phenylpyruvate in the cytosol. Phenylalanine transaminase (EC 2.6.1.9), encoded by WP_028303221.1 or WP_028303807.1 or WP_028303825.1 or WP_028304739.1 or WP_051205986.1 or WP_051206033.1 or WP_051206035.1.
- 2-Oxoglutarate + L-Tyrosine <=> 3-(4-Hydroxyphenyl)pyruvate + L-Glutamate in the cytosol. Tyrosine transaminase (EC 2.6.1.1, 2.6.1.5, 2.6.1.57), encoded by WP_028303221.1 or WP_028303807.1 or WP_028303825.1 or WP_028304739.1 or WP_051205986.1 or WP_051206033.1 or WP_051206035.1.
- Chorismate => Prephenate in the cytosol. Chorismate mutase (EC 5.4.99.5), encoded by WP_028303284.1.
- NAD+ + Prephenate => 3-(4-Hydroxyphenyl)pyruvate + CO2 + NADH in the cytosol. Prephenate dehydrogenase (EC 1.3.1.12), encoded by WP_028303285.1.
- H+ + Prephenate => CO2 + H2O + Phenylpyruvate in the cytosol. Prephenate dehydratase (EC 4.2.1.91), encoded by WP_028303284.1 or WP_036590914.1.

Genes: WP_028304853.1, WP_028304854.1, WP_028304855.1, WP_028303284.1, WP_028304088.1, WP_028304027.1, WP_028304064.1, WP_028304487.1, WP_028303270.1, WP_028304852.1, WP_028303221.1, WP_028303807.1, WP_028303825.1, WP_028304739.1, WP_051205986.1, WP_051206033.1, WP_051206035.1, WP_028303285.1, WP_036590914.1, WP_028304098.1, WP_028303065.1, WP_036591300.1, WP_028304099.1, WP_028304100.1